GAS2L2
Organism: Homo sapiens
Evidence: text mining, prediction, high-throughput screens or automatic expansion of pathway diagrams; not curated as such by hand
Identifier: Q8NHY3
Protein name: GAS2-like protein 2

Text-mined or predicted regulation:
Transcription factors without a cited paper, each regulates transcription of GAS2L2: CTCF, EGR1, FOXP1, STAT1 [PAZAR, DoRothEA confidence D]